A KEGG organism pathway
Organism: Phaenicophaeus curvirostris (chestnut-breasted malkoha) (Eukaryotes > Animals > Birds > other Neoaves)
The steps and any description are KEGG's general ones. This genome's genes are matched to them by orthology.
Only part of this genome's gene assignments is listed here.

Interactions and regulation (reference wiring, genes placed by orthology)
* 1-Acyl-sn-glycerol 3-phosphate activates LPAR1 group (LPAR1, LPAR2, LPAR4, LPAR5).
* LPAR1 group activates GNA13.
* GNA13 activates ARHGEF12.
* ARHGEF12 activates RHOA.
* RHOA activates ROCK1/ROCK2.
* RHOA inhibits RAC2.
* RAC2 activates IQGAP1/IQGAP2, BAIAP2 and PAK2/PAK3/PAK6.
* RAC2 inhibits the complex of ABI2 + CYFIP2/CYFIP1.
* PAK2/PAK3/PAK6 phosphorylates ARHGEF6/ARHGEF7 and LIMK2.
* PAK2/PAK3/PAK6 inhibits MYLK4/MYLK3 by phosphorylation.
* ARHGEF6/ARHGEF7 activates GIT1 and RAC2.
* ARHGEF6/ARHGEF7 inhibits ARHGEF12.
* GIT1 inhibits PXN.
* MYLK4/MYLK3 phosphorylates MYL2 group (MYL2, MYL9, MYL10, 138734511 [MYLPF]).
* LIMK2 inhibits CFL2 by phosphorylation.
* The complex of ABI2 + CYFIP2/CYFIP1 inhibits BRK1.
* BRK1 activates ACTR3B group (ACTR3B, ACTR3, ARPC1A, ARPC1B, ARPC2, ARPC3, ARPC5, ARPC5L).
* ROCK1/ROCK2 activates MYL2 group.
* ROCK1/ROCK2 phosphorylates SLC9A1, PIP5K1C group (PIP5K1C, PIP5K1A, PIP5K1B, PIP4K2A, PIP4K2B, PIP4K2C, PIKFYVE) and LIMK2.
* ROCK1/ROCK2 inhibits PPP1CB group (PPP1CB, PPP1CA, PPP1CC, PPP1R12A, PPP1R12B) by phosphorylation.
* PIP5K1C group is linked to VCL and ACTN1/ACTN4 via 1-Phosphatidyl-D-myo-inositol 4,5-bisphosphate/1-Phosphatidyl-1D-myo-inositol 3,4-bisphosphate.
* SLC9A1 activates EZR/RDX/MSN.
* PPP1CB group inhibits MYL2 group by dephosphorylation.
* F2 activates F2R.
* F2R activates GNA13.
* INS activates INSRR group (INSRR, EGFR, FGFR1, FGFR2, FGFR3, FGFR4, PDGFRA, PDGFRB).
* INSRR group activates SOS1/SOS2.
* SOS1/SOS2 activates KRAS group (KRAS, NRAS, RRAS2, MRAS).
* KRAS group activates BRAF/RAF1/MOS, PIK3CA group (PIK3CA, PIK3CB, PIK3CD, PIK3R3, PIK3R2, PIK3R1) and ARHGEF6.
* BRAF/RAF1/MOS phosphorylates MAP2K1/MAP2K2.
* MAP2K1/MAP2K2 phosphorylates MAPK1.
* MAPK1 inhibits ROCK1/ROCK2 by phosphorylation.
* ARHGEF6 activates RAC2.
* EGF group (EGF, FGF1, FGF3, FGF4, FGF6, FGF7, FGF16, FGF18, FGF17, FGF22, FGF10, FGF9, FGF23, PDGFA, PDGFC, PDGFD) activates INSRR group.
* FN1 activates ITGA1 group (ITGA1, ITGA2, ITGA2B, ITGA3, ITGA4, ITGA6, ITGA8, ITGA9, ITGA10, ITGA11, ITGAV, ITGB1, ITGB2, ITGB3, ITGB4, ITGB5, ITGB6, ITGB8).
* ITGA1 group activates SRC and the complex of CRKL/CRK + BCAR1 + PTK2.
* SRC phosphorylates ARHGAP35.
* ARHGAP35 inhibits RHOA.
* Acetylcholine activates BDKRB2 group (BDKRB2, CHRM2, CHRM3, CHRM5).
* C6 group (C6, C7, C8A, C8B, C9) activates AKT3/AKT1/138734724 [AKT].
* CXCR4 activates GNA13.
* FGD3 activates CDC42.
* CDC42 activates PAK2/PAK3/PAK6, IQGAP1/IQGAP2, DIAPH3 and WASL.
* DIAPH3 activates BAIAP2.
* BAIAP2 activates ENAH.
* WASL activates ACTR3B group.
* VAV3 group (VAV3, VAV2, VAV1, TIAM1) is linked to PIK3CA group via Phosphatidylinositol-3,4,5-trisphosphate.
* VAV3 group activates RAC2.
* APC2/APC activates SPATA13.
* SPATA13 activates RAC2.
* ACTB/ACTG1/138725623 [ACTB_G1] binds ACTR3B group.
* CYRIA/CYRIB/138730173 [CYRI] inhibits RAC2.
* ACTB/ACTG1/138725623 [ACTB_G1] binds CFL2, PFN2/PFN1 and TMSB4X.
* SSH3/SSH1/SSH2 dephosphorylates CFL2.
* MYH9/MYH11/MYH10 binds ACTB/ACTG1/138725623 [ACTB_G1] and MYL2 group.
* VCL is linked to PIP5K1C group via 1-Phosphatidyl-D-myo-inositol 4,5-bisphosphate/1-Phosphatidyl-1D-myo-inositol 3,4-bisphosphate.

Genes
* PIP5K1C (138731763): 1-phosphatidylinositol-4-phosphate 5-kinase [K00889; EC 2.7.1.68]
* PIP5K1A (138732191): 1-phosphatidylinositol-4-phosphate 5-kinase [K00889; EC 2.7.1.68]
* PIP5K1B (138733728): 1-phosphatidylinositol-4-phosphate 5-kinase [K00889; EC 2.7.1.68]
* MYLK4 (138718883): myosin-light-chain kinase [K00907; EC 2.7.11.18]
* MYLK3 (138726769): myosin-light-chain kinase [K00907; EC 2.7.11.18]
* PIP4K2A (138721908): 1-phosphatidylinositol-5-phosphate 4-kinase [K00920; EC 2.7.1.149]
* PIP4K2B (138731351): 1-phosphatidylinositol-5-phosphate 4-kinase [K00920; EC 2.7.1.149]
* PIP4K2C (138732350): 1-phosphatidylinositol-5-phosphate 4-kinase [K00920; EC 2.7.1.149]
* PIKFYVE (138722616): 1-phosphatidylinositol-3-phosphate 5-kinase [K00921; EC 2.7.1.150]
* PIK3CA (138724704): phosphatidylinositol-4,5-bisphosphate 3-kinase catalytic subunit alpha/beta/delta [K00922; EC 2.7.1.153]
* PIK3CB (138724960): phosphatidylinositol-4,5-bisphosphate 3-kinase catalytic subunit alpha/beta/delta [K00922; EC 2.7.1.153]
* PIK3CD (138729995): phosphatidylinositol-4,5-bisphosphate 3-kinase catalytic subunit alpha/beta/delta [K00922; EC 2.7.1.153]
* F2 (138721182): coagulation factor II (thrombin) [K01313; EC 3.4.21.5]
* APC2 (138731678): adenomatosis polyposis coli protein [K02085]
* APC (138733532): adenomatosis polyposis coli protein [K02085]
* PIK3R3 (138723687): phosphoinositide-3-kinase regulatory subunit alpha/beta/delta [K02649]
* PIK3R2 (138731824): phosphoinositide-3-kinase regulatory subunit alpha/beta/delta [K02649]
* PIK3R1 (138733511): phosphoinositide-3-kinase regulatory subunit alpha/beta/delta [K02649]
* SOS1 (138718396): son of sevenless [K03099]
* SOS2 (138720497): son of sevenless [K03099]
* F2R (138733422): coagulation factor II (thrombin) receptor [K03914]
* BDKRB2 (138721553): bradykinin receptor B2 [K03916]
* C6 (138733250): complement component 6 [K03995]
* C7 (138733139): complement component 7 [K03996]
* C8A (138723060): complement component 8 subunit alpha [K03997]
* C8B (138723062): complement component 8 subunit beta [K03998]
* C9 (138733381): complement component 9 [K04000]
* CHRM2 (138721714): muscarinic acetylcholine receptor M2 [K04130]
* CHRM3 (138718123): muscarinic acetylcholine receptor M3 [K04131]
* CHRM5 (138721302): muscarinic acetylcholine receptor M5 [K04133]
* CXCR4 (138722982): C-X-C chemokine receptor type 4 [K04189]
* LPAR4 (138725992): lysophosphatidic acid receptor 4 [K04275]
* LPAR1 (138733114): lysophosphatidic acid receptor 1 [K04289]
* LPAR2 (138734054): lysophosphatidic acid receptor 2 [K04291]
* EGF (138719911): epidermal growth factor [K04357]
* FGF3 (138720947): fibroblast growth factor [K04358]
* FGF4 (138720949): fibroblast growth factor [K04358]
* FGF6 (138723812): fibroblast growth factor [K04358]
* FGF7 (138725797): fibroblast growth factor [K04358]
* FGF16 (138726283): fibroblast growth factor [K04358]
* FGF18 (138727167): fibroblast growth factor [K04358]
* FGF17 (138731606): fibroblast growth factor [K04358]
* FGF22 (138731907): fibroblast growth factor [K04358]
* FGF10 (138733224): fibroblast growth factor [K04358]
* FGF9 (138735482): fibroblast growth factor [K04358]
* PDGFA (138727730): platelet-derived growth factor subunit A [K04359]
* EGFR (138722037): epidermal growth factor receptor [K04361; EC 2.7.10.1]
* FGFR1 (138731636): fibroblast growth factor receptor 1 [K04362; EC 2.7.10.1]
* PDGFRA (138720154): platelet-derived growth factor receptor alpha [K04363; EC 2.7.10.1]
* BRAF (138721560): B-Raf proto-oncogene serine/threonine-protein kinase [K04365; EC 2.7.11.1]
* RAF1 (138725107): RAF proto-oncogene serine/threonine-protein kinase [K04366; EC 2.7.11.1]
* MOS (138718602): proto-oncogene serine/threonine-protein kinase mos [K04367; EC 2.7.11.1]
* MAP2K1 (138725519): mitogen-activated protein kinase kinase 1 [K04368; EC 2.7.12.2]
* MAP2K2 (138731877): mitogen-activated protein kinase kinase 2 [K04369; EC 2.7.12.2]
* MAPK1 (138727869): mitogen-activated protein kinase 1/3 [K04371; EC 2.7.11.24]
* CDC42 (138730129): cell division control protein 42 [K04393]
* PAK2 (138724869): p21-activated kinase 2 [K04410; EC 2.7.11.1]
* CRKL (138727832): C-crk adapter molecule crk [K04438]
* CRK (138729678): C-crk adapter molecule crk [K04438]
* AKT3 (138718144): RAC serine/threonine-protein kinase [K04456; EC 2.7.11.1]
* AKT1 (138721626): RAC serine/threonine-protein kinase [K04456; EC 2.7.11.1]
* 138734724: RAC serine/threonine-protein kinase [K04456; EC 2.7.11.1]
* RHOA (138725397): Ras homolog gene family, member A [K04513]
* ROCK1 (138719061): Rho-associated protein kinase 1 [K04514; EC 2.7.11.39]
* INS (138720655): insulin [K04526]
* GNA13 (138728805): guanine nucleotide-binding protein subunit alpha-13 [K04639]
* INSRR (138732225): insulin receptor-related receptor [K05086; EC 2.7.10.1]
* PDGFRB (138727169): platelet-derived growth factor receptor beta [K05089; EC 2.7.10.1]
* FGFR2 (138724044): fibroblast growth factor receptor 2 [K05093; EC 2.7.10.1]
* FGFR3 (138720400): fibroblast growth factor receptor 3 [K05094; EC 2.7.10.1]
* FGFR4 (138727036): fibroblast growth factor receptor 4 [K05095; EC 2.7.10.1]
* PDGFC (138720081): platelet derived growth factor C/D [K05450]
* PDGFD (138735470): platelet derived growth factor C/D [K05450]
* BAIAP2 (138728876): BAI1-associated protein 2 [K05627]
* 138725623: actin beta/gamma 1 [K05692]
* ACTB (138727791): actin beta/gamma 1 [K05692]
* ACTG1 (138728678): actin beta/gamma 1 [K05692]
* ACTN1 (138721291): actinin alpha 1/4 [K05699]
* ACTN4 (138734528): actinin alpha 1/4 [K05699]
* VCL (138724237): vinculin [K05700]
* SRC (138728267): tyrosine-protein kinase Src [K05704; EC 2.7.10.2]
* FN1 (138722428): fibronectin 1 [K05717]
* ITGB1 (138721863): integrin beta 1 [K05719]
* FGD3 (138725103): FYVE, RhoGEF and PH domain containing 3 [K05722]
* PTK2 (138719419): focal adhesion kinase 1 [K05725; EC 2.7.10.2]
* BCAR1 (138726710): breast cancer anti-estrogen resistance 1 [K05726]
* ARHGEF6 (138726337): Rho guanine nucleotide exchange factor 6 [K05729]
* VAV3 (138723486): guanine nucleotide exchange factor VAV [K05730]
* VAV2 (138729428): guanine nucleotide exchange factor VAV [K05730]
* VAV1 (138734039): guanine nucleotide exchange factor VAV [K05730]
* TIAM1 (138728009): T-lymphoma invasion and metastasis-inducing protein 1 [K05731]
* ARHGAP35 (138734737): glucocorticoid receptor DNA-binding factor 1 [K05732]
* PAK3 (138726257): p21-activated kinase 3 [K05733; EC 2.7.11.1]
* PAK6 (138720828): p21-activated kinase 6 [K05735; EC 2.7.11.1]
* GIT1 (138729780): G protein-coupled receptor kinase interactor 1 [K05737]
* SLC9A1 (138730382): solute carrier family 9 (sodium/hydrogen exchanger), member 1 [K05742]
* LIMK2 (138728244): LIM domain kinase 2 [K05744; EC 2.7.11.1]
* DIAPH3 (138733393): diaphanous 3 [K05745]
* ENAH (138718316): enabled [K05746]
* CYFIP2 (138726849): cytoplasmic FMR1 interacting protein [K05749]
* CYFIP1 (138730635): cytoplasmic FMR1 interacting protein [K05749]
* ABI2 (138722610): abl interactor 2 [K05751]
* BRK1 (138725412): chromosome 3 open reading frame 10 [K05752]
* ARPC5 (138723301): actin related protein 2/3 complex, subunit 5 [K05754]
* ARPC5L (138729350): actin related protein 2/3 complex, subunit 5 [K05754]
* ARPC3 (138728216): actin related protein 2/3 complex, subunit 3 [K05756]
* ARPC1A (138727360): actin related protein 2/3 complex, subunit 1A/1B [K05757]
* ARPC1B (138727361): actin related protein 2/3 complex, subunit 1A/1B [K05757]
* ARPC2 (138722773): actin related protein 2/3 complex, subunit 2 [K05758]
* PFN2 (138724966): profilin [K05759]
* PFN1 (138734697): profilin [K05759]
* PXN (138727921): paxillin [K05760]
* RDX (138735458): radixin [K05762]
* MSN (138726318): moesin [K05763]
* TMSB4X (138729931): thymosin, beta 4 [K05764]
* CFL2 (138721396): cofilin [K05765]
* SSH3 (138720920): protein phosphatase slingshot [K05766; EC 3.1.3.16, 3.1.3.48]
* SSH1 (138728112): protein phosphatase slingshot [K05766; EC 3.1.3.16, 3.1.3.48]
* SSH2 (138729778): protein phosphatase slingshot [K05766; EC 3.1.3.16, 3.1.3.48]
* IQGAP2 (138733506): Ras GTPase-activating-like protein IQGAP2/3 [K05767]
* SPATA13 (138735319): Rho guanine nucleotide exchange factor 4/29 [K05769]
* PPP1CB (138718257): serine/threonine-protein phosphatase PP1 catalytic subunit [K06269; EC 3.1.3.16]
* PPP1CA (138720833): serine/threonine-protein phosphatase PP1 catalytic subunit [K06269; EC 3.1.3.16]
* PPP1CC (138728194): serine/threonine-protein phosphatase PP1 catalytic subunit [K06269; EC 3.1.3.16]
* PPP1R12A (138721129): protein phosphatase 1 regulatory subunit 12A [K06270]
* ITGB2 (138722555): integrin beta 2 [K06464]
* ITGA2B (138731283): integrin alpha 2B [K06476]
* ITGA1 (138733374): integrin alpha 1 [K06480]
* ITGA2 (138733373): integrin alpha 2 [K06481]
* ITGA3 (138731168): integrin alpha 3 [K06482]
* ITGA4 (138722523): integrin alpha 4 [K06483]
* ITGA6 (138722668): integrin alpha 6 [K06485]
* ITGAV (138722394): integrin alpha V [K06487]
* ITGB3 (138731191): integrin beta 3 [K06493]
* ITGB4 (138729007): integrin beta 4 [K06525]
* ITGA8 (138721945): integrin alpha 8 [K06584]
* ITGA9 (138722073): integrin alpha 9 [K06585]
* ITGA10 (138732017): integrin alpha 10 [K06586]
* ITGA11 (138725560): integrin alpha 11 [K06587]
* ITGB5 (138722820): integrin beta 5 [K06588]
* ITGB6 (138722724): integrin beta 6 [K06589]
* ITGB8 (138722296): integrin beta 8 [K06591]
* ARHGEF12 (138730798): Rho guanine nucleotide exchange factor 12 [K07532]
* KRAS (138723572): GTPase KRas [K07827]
* NRAS (138730604): GTPase NRas [K07828]
* RRAS2 (138721038): Ras-related protein R-Ras2 [K07830]
* MRAS (138722793): Ras-related protein M-Ras [K07831]
* RAC2 (138720287): Ras-related C3 botulinum toxin substrate 2 [K07860]
* EZR (138717970): ezrin [K08007]
* LPAR5 (138716720): lysophosphatidic acid receptor 5 [K08390]
* MYL2 (138727885): myosin regulatory light chain 2 [K10351]
* MYH9 (138720432): myosin heavy chain 9/10/11/14 [K10352]
* MYH11 (138727657): myosin heavy chain 9/10/11/14 [K10352]
* MYH10 (138728726): myosin heavy chain 9/10/11/14 [K10352]
* PPP1R12B (138730485): protein phosphatase 1 regulatory subunit 12B [K12329]
* MYL9 (138728431): myosin regulatory light chain 9 [K12755]
* MYL10 (138729549): myosin regulatory light chain 10 [K12756]
* 138734511: fast skeletal myosin light chain 2 [K12758]
* ARHGEF7 (138732044): Rho guanine nucleotide exchange factor 7 [K13710]
* IQGAP1 (138725770): Ras GTPase-activating-like protein IQGAP1 [K16848]
* ROCK2 (138717165): Rho-associated protein kinase 2 [K17388; EC 2.7.11.39]
* FGF1 (138727189): fibroblast growth factor 1 [K18496]
* ACTR3B (138721817): actin-related protein 3 [K18584]
* ACTR3 (138722848): actin-related protein 3 [K18584]
* FGF23 (138716699): fibroblast growth factor 23 [K22428]
* WASL (138717303): neural Wiskott-Aldrich syndrome protein [K23612]
* CYRIA (138717149): CYFIP-related Rac1 interactor [K27976]
* CYRIB (138719397): CYFIP-related Rac1 interactor [K27976]
* 138730173: CYFIP-related Rac1 interactor [K27976]

The pathway described above: Regulation of actin cytoskeleton - Phaenicophaeus curvirostris (chestnut-breasted malkoha)
KEGG pathway pcur04810
Class: Cellular Processes > Cell motility
